Dimethylallyl diphosphate biosynthesis in Bauldia litoralis

Class: Isoprenoid biosynthesis. Proteins placed by automatic annotation (unreviewed entries).

Sub-pathway: dimethylallyl diphosphate from (2E)-4-hydroxy-3-methylbutenyl diphosphate
Step 1 of 1: 4-hydroxy-3-methylbut-2-enyl diphosphate reductase (EC 1.17.7.4). Genes: ispH (SAMN02982931_02135, A0A1G6C6Y0)
  isopentenyl diphosphate + 2 oxidized [2Fe-2S]-[ferredoxin] + H2O = (2E)-4-hydroxy-3-methylbut-2-enyl diphosphate + 2 reduced [2Fe-2S]-[ferredoxin] + 2 H(+) [RHEA:24488]
  dimethylallyl diphosphate + 2 oxidized [2Fe-2S]-[ferredoxin] + H2O = (2E)-4-hydroxy-3-methylbut-2-enyl diphosphate + 2 reduced [2Fe-2S]-[ferredoxin] + 2 H(+) [RHEA:24825]

Sub-pathway: dimethylallyl diphosphate from isopentenyl diphosphate
Step 1 of 1: isopentenyl-diphosphate Delta-isomerase (EC 5.3.3.2). Genes: idi (SAMN02982931_04396, A0A1G6ECW8)
  isopentenyl diphosphate = dimethylallyl diphosphate [RHEA:23284]
